# L484_013514 targets

Organism: Morus notabilis
Source: PlantRegMap
Method: promoter motif matches that lie in conserved elements or pass the FunTFBS conservation filter

Targets with a functional binding site (FunTFBS) (13):
Flavin-containing, L484_008376, L484_011671, L484_011562, L484_027678, L484_027395, L484_025690, L484_004034, L484_022368, L484_022681, L484_017948, L484_013516, L484_020803

Targets with a motif in a conserved element (243):
L484_017714, L484_014523, L484_010563, L484_019765, L484_005541, L484_022827, L484_004426, L484_018565, L484_018004, L484_024076, L484_010236, L484_003818, L484_010103, L484_015633, L484_016433, Hydroxycinnamoyl-Coenzyme, L484_023196, L484_018096, L484_021013, L484_003569, L484_017560, L484_026775, L484_024977, L484_015106, L484_011931,
L484_016887, L484_014057, L484_014555, L484_017087, L484_001090, L484_015129, L484_012306, L484_016094, L484_024784, L484_023640, L484_002881, L484_001331, L484_007049, L484_019764, L484_011885, L484_008327, L484_012281, L484_022980, L484_007678, L484_010094, L484_015596, L484_007677, L484_004544, L484_011081, L484_024834,
L484_013784, L484_004510, L484_011199, L484_007688, L484_004098, L484_008115, L484_016505, L484_018077, L484_027074, L484_009537, L484_003707, L484_016238, L484_005722, L484_001336, L484_017781, L484_015458, L484_012549, L484_012928, L484_021467, L484_015413, L484_008927, L484_008611, L484_007880, L484_025454, L484_019521,
L484_003974, L484_006511, L484_022460, L484_008224, L484_024454, L484_003907, L484_004946, L484_015070, hypothetical, L484_015714, L484_013956, L484_015232, L484_027549, L484_016922, L484_022837, L484_014183, L484_019957, L484_004643, L484_008612, L484_011007, L484_011344, L484_014834, L484_027833, L484_022583, L484_016236,
L484_027928, L484_019767, L484_003316, L484_002206, L484_002277, L484_023769, L484_015828, L484_012470, L484_004404, L484_015122, L484_019004, L484_024491, L484_003064, L484_006584, L484_004738, L484_010293, L484_026809, L484_011695, L484_021352, L484_022459, L484_025170, L484_004215, L484_003658, L484_014493, L484_004112,
L484_017268, L484_022548, L484_013865, L484_017530, L484_009098, L484_012551, L484_012532, L484_023370, L484_027544, L484_024010, L484_001224, L484_022745, L484_021123, L484_024904, L484_019150, L484_019336, L484_023264, L484_018097, L484_018150, L484_019981, L484_006558, L484_011276, L484_026110, L484_010286, L484_012343,
L484_008628, L484_004850, L484_020763, L484_004484, L484_018078, L484_026047, L484_015700, L484_003831, L484_027334, Protein, L484_017573, L484_015231, L484_009204, L484_019816, L484_010511, L484_024474, L484_016432, L484_015294, L484_025843, L484_025217, L484_020555, L484_004995, L484_028100, L484_027477, L484_016658,
L484_007789, L484_023318, L484_027735, L484_013106, L484_021114, L484_004483, L484_013586, L484_026287, L484_011236, L484_023996, L484_014336, L484_010922, L484_006334, L484_002198, L484_026721, L484_016819, L484_005540, L484_026209, L484_004327, L484_015965, L484_001992, L484_013778, L484_002010, L484_020133, L484_016936,
L484_027128, L484_027039, L484_027041, L484_003156, L484_008581, L484_019425, L484_027690, L484_017368, L484_012359, L484_018337, L484_011659, L484_017320, L484_024184, L484_005633, L484_020504, L484_014148, L484_002052, L484_022431, L484_004546, L484_016820, L484_012180, L484_014607, L484_027388, L484_020391, L484_017847,
L484_016386, L484_017529, L484_026709, L484_025260, L484_015525, L484_024272, L484_012348, L484_025277, L484_004986, L484_016106, L484_022758, L484_027108, L484_015092, L484_007215, L484_019547, L484_026088, L484_015038, L484_003545
